Organism: Herpetosiphon geysericola. Proteins placed by automatic annotation (unreviewed entries).

Member: tRNA-guanosine(34) preQ1 transglycosylase (EC 2.4.2.29). Genes: tgt (SE18_15355, A0A0P6Y8I2)
  7-aminomethyl-7-carbaguanine + guanosine(34) in tRNA = 7-aminomethyl-7-carbaguanosine(34) in tRNA + guanine [RHEA:24104]
Member: S-adenosylmethionine:tRNA ribosyltransferase-isomerase (EC 2.4.99.17). Genes: queA (SE18_03315, A0A0N8GT59)
  7-aminomethyl-7-carbaguanosine(34) in tRNA + S-adenosyl-L-methionine = epoxyqueuosine(34) in tRNA + adenine + L-methionine + 2 H(+) [RHEA:32155]

Pathway: tRNA-queuosine biosynthesis (trna modification) in Herpetosiphon geysericola.
